Cell cycle organisation > mitosis and meiosis > chromatin condensation > condensin I/II complex
Brassica napus, MapMan bin assignment (PLAZA 5.0)

Identifier: 13.3.1.1
Parent bin: Cell cycle organisation > mitosis and meiosis > chromatin condensation
Child terms with annotated genes: Cell cycle organisation > mitosis and meiosis > chromatin condensation > condensin I/II complex > component CAP-C/SMC4 (2); Cell cycle organisation > mitosis and meiosis > chromatin condensation > condensin I/II complex > component CAP-E2/SMC2 (4)

Cell cycle organisation > mitosis and meiosis > chromatin condensation > condensin I/II complex > component CAP-C/SMC4 (2):
A06p40240, C07p37860

Cell cycle organisation > mitosis and meiosis > chromatin condensation > condensin I/II complex > component CAP-E2/SMC2 (4):
- A06p20190
- A06p29110
- C03p64490
- C03p71600
